L-threonine biosynthesis in Macrococcus brunensis

Class: Amino-acid biosynthesis. Proteins placed by automatic annotation (unreviewed entries).

Sub-pathway: L-threonine from L-aspartate
Step 1 of 5: aspartate kinase (EC 2.7.2.4). Genes: ERX27_08520 (A0A4R6BBW7), ERX27_05260 (A0A4V6PPL7)
  L-aspartate + ATP = 4-phospho-L-aspartate + ADP [RHEA:23776]
Step 2 of 5: aspartate-semialdehyde dehydrogenase (EC 1.2.1.11). Genes: asd (ERX27_05255, A0A4R6BE94)
  L-aspartate 4-semialdehyde + phosphate + NADP(+) = 4-phospho-L-aspartate + NADPH + H(+) [RHEA:24284]
Step 3 of 5: homoserine dehydrogenase (EC 1.1.1.3). Genes: ERX27_08515 (A0A4R6BBW1)
  L-homoserine + NADP(+) = L-aspartate 4-semialdehyde + NADPH + H(+) [RHEA:15761]
Step 4 of 5: homoserine kinase (EC 2.7.1.39). Genes: thrB (ERX27_08505, A0A4R6BBW9)
  L-homoserine + ATP = O-phospho-L-homoserine + ADP + H(+) [RHEA:13985]
Step 5 of 5: threonine synthase (EC 4.2.3.1). Genes: ERX27_08510 (A0A4V3BD69)
  O-phospho-L-homoserine + H2O = L-threonine + phosphate [RHEA:10840]
